Organism: Paraburkholderia susongensis. Proteins placed by automatic annotation (unreviewed entries).

Sub-pathway: D-glyceraldehyde 3-phosphate and glycerone phosphate from D-glucose
Step 2 of 4: glucose-6-phosphate isomerase (EC 5.3.1.9). Genes: pgi (SAMN06265784_102187, A0A1X7J462)
  alpha-D-glucose 6-phosphate = beta-D-fructose 6-phosphate [RHEA:11816]
Step 4 of 4: fructose-bisphosphate aldolase (EC 4.1.2.13). Genes: SAMN06265784_108118 (A0A1X7LQW0), SAMN06265784_10930 (A0A1X7LST5), SAMN06265784_11458 (A0A1X7M230)
  beta-D-fructose 1,6-bisphosphate = D-glyceraldehyde 3-phosphate + dihydroxyacetone phosphate [RHEA:14729]

Sub-pathway: D-glyceraldehyde 3-phosphate from glycerone phosphate
Step 1 of 1: triose-phosphate isomerase (EC 5.3.1.1). Genes: tpiA (SAMN06265784_104636, A0A1X7L028)
  D-glyceraldehyde 3-phosphate = dihydroxyacetone phosphate [RHEA:18585]

Sub-pathway: pyruvate from D-glyceraldehyde 3-phosphate
Step 2 of 5: phosphoglycerate kinase (EC 2.7.2.3). Genes: pgk (SAMN06265784_10932, A0A1X7LU01)
  (2R)-3-phosphoglycerate + ATP = (2R)-3-phospho-glyceroyl phosphate + ADP [RHEA:14801]
Step 3 of 5: phosphoglycerate mutase (2,3-diphosphoglycerate-dependent) (EC 5.4.2.11); phosphoglycerate mutase (2,3-diphosphoglycerate-independent) (EC 5.4.2.12). Genes: gpmA (SAMN06265784_103106, A0A1X7JXF8)
  (2R)-2-phosphoglycerate = (2R)-3-phosphoglycerate [RHEA:15901]
Step 4 of 5: phosphopyruvate hydratase (EC 4.2.1.11). Genes: eno (SAMN06265784_101415, A0A1X7I8Y5)
  (2R)-2-phosphoglycerate = phosphoenolpyruvate + H2O [RHEA:10164]
Step 5 of 5: pyruvate kinase (EC 2.7.1.40). Genes: SAMN06265784_10931 (A0A1X7LUH1)
  pyruvate + ATP = phosphoenolpyruvate + ADP + H(+) [RHEA:18157]

Not placed at a step:
Other members. Genes: SAMN06265784_11659 (A0A1X7M2S2)

Pathway: glycolysis (carbohydrate degradation) in Paraburkholderia susongensis.
